A KEGG organism pathway
Organism: Acetobacter tropicalis (Prokaryotes > Bacteria > Alphaproteobacteria > Acetobacter)
Projected from a reference pathway through KEGG orthologs, so not all of it need apply to this organism.

Reaction sequence 1:
(1) GTP => Formamidopyrimidine nucleoside triphosphate. GTP + H2O <=> Formamidopyrimidine nucleoside triphosphate (R00428, EC 3.5.4.16). Catalysed by GTP cyclohydrolase IA: folE (CIW82_09880).
(2) Formamidopyrimidine nucleoside triphosphate => 2,5-Diaminopyrimidine nucleoside triphosphate. Formamidopyrimidine nucleoside triphosphate + H2O <=> 2,5-Diaminopyrimidine nucleoside triphosphate + Formate (R05046, EC 3.5.4.16). Catalysed by GTP cyclohydrolase IA: folE.
(3) 2,5-Diaminopyrimidine nucleoside triphosphate <=> 2,5-Diamino-6-(5'-triphosphoryl-3',4'-trihydroxy-2'-oxopentyl)-amino-4-oxopyrimidine (R05048, EC 3.5.4.16). Catalysed by GTP cyclohydrolase IA: folE.
(4) 2,5-Diamino-6-(5'-triphosphoryl-3',4'-trihydroxy-2'-oxopentyl)-amino-4-oxopyrimidine => 7,8-Dihydroneopterin 3'-triphosphate. 7,8-Dihydroneopterin 3'-triphosphate + H2O <=> 2,5-Diamino-6-(5'-triphosphoryl-3',4'-trihydroxy-2'-oxopentyl)-amino-4-oxopyrimidine (R04639, EC 3.5.4.16). Catalysed by GTP cyclohydrolase IA: folE.
(5) 7,8-Dihydroneopterin 3'-triphosphate => 6-Carboxy-5,6,7,8-tetrahydropterin. 7,8-Dihydroneopterin 3'-triphosphate + H2O <=> 6-Carboxy-5,6,7,8-tetrahydropterin + Acetaldehyde + Triphosphate (R09959, EC 4.1.2.50). Catalysed by 6-pyruvoyltetrahydropterin/6-carboxytetrahydropterin synthase: CIW82_12655.
(6) 6-Carboxy-5,6,7,8-tetrahydropterin => 7-Carboxy-7-carbaguanine. 6-Carboxy-5,6,7,8-tetrahydropterin <=> 7-Carboxy-7-carbaguanine + Ammonia (R10002, EC 4.3.99.3). Catalysed by 7-carboxy-7-deazaguanine synthase: queE (CIW82_12665).
(7) 7-Carboxy-7-carbaguanine => 7-Cyano-7-carbaguanine. 2 ATP + Ammonia + 7-Carboxy-7-carbaguanine <=> 2 AMP + 2 Diphosphate + 7-Cyano-7-carbaguanine (R09978, EC 6.3.4.20). Catalysed by 7-cyano-7-deazaguanine synthase: queC (CIW82_12660).
(8) 7-Cyano-7-carbaguanine => 7-Aminomethyl-7-carbaguanine. 7-Aminomethyl-7-carbaguanine + 2 NADP+ <=> 7-Cyano-7-carbaguanine + 2 NADPH + 2 H+ (R07605, EC 1.7.1.13). Catalysed by 7-cyano-7-deazaguanine reductase: CIW82_04940.

Reaction sequence 2:
(1) GTP => (8S)-3',8-Cyclo-7,8-dihydroguanosine 5'-triphosphate. GTP + S-Adenosyl-L-methionine + Reduced acceptor <=> (8S)-3',8-Cyclo-7,8-dihydroguanosine 5'-triphosphate + 5'-Deoxyadenosine + L-Methionine + Acceptor (R09394, EC 4.1.99.22). Catalysed by GTP 3',8-cyclase: moaA (CIW82_09710), moaA (CIW82_12465).
(2) (8S)-3',8-Cyclo-7,8-dihydroguanosine 5'-triphosphate => Precursor Z. (8S)-3',8-Cyclo-7,8-dihydroguanosine 5'-triphosphate + H2O <=> Precursor Z + Diphosphate (R11372, EC 4.6.1.17). Catalysed by cyclic pyranopterin monophosphate synthase: moaC (CIW82_12990).
(3) Precursor Z => Molybdopterin. Precursor Z + 2 Thiocarboxy-[sulfur-carrier protein] <=> Molybdopterin + 2 Sulfur-carrier protein (R09395, EC 2.8.1.12). Catalysed by molybdopterin synthase catalytic subunit: CIW82_12285.
(4) Molybdopterin => Adenylated molybdopterin. ATP + Molybdopterin <=> Diphosphate + Adenylated molybdopterin (R09726, EC 2.7.7.75). Catalysed by molybdopterin adenylyltransferase: moaB (CIW82_09865).
(5) Adenylated molybdopterin => Molybdoenzyme molybdenum cofactor. Adenylated molybdopterin + Molybdate <=> Molybdoenzyme molybdenum cofactor + AMP + H2O (R09735, EC 2.10.1.1). Catalysed by molybdopterin molybdotransferase: CIW82_12320, CIW82_14425.

Reaction sequence 3 (genes listed for only part of it):
(1) GTP => Formamidopyrimidine nucleoside triphosphate. Reaction R00428 (folE), as in step 1 of reaction sequence 1.
(2) Formamidopyrimidine nucleoside triphosphate => 2,5-Diaminopyrimidine nucleoside triphosphate. Reaction R05046 (folE), as in step 2 of reaction sequence 1.
(3) 2,5-Diaminopyrimidine nucleoside triphosphate => 2,5-Diamino-6-(5'-triphosphoryl-3',4'-trihydroxy-2'-oxopentyl)-amino-4-oxopyrimidine. Reaction R05048 (folE), as in step 3 of reaction sequence 1.
(4) 2,5-Diamino-6-(5'-triphosphoryl-3',4'-trihydroxy-2'-oxopentyl)-amino-4-oxopyrimidine => 7,8-Dihydroneopterin 3'-triphosphate. Reaction R04639 (folE), as in step 4 of reaction sequence 1.
(5) 7,8-Dihydroneopterin 3'-triphosphate => Dihydroneopterin phosphate. Reaction R04638. No gene is listed for this step.
(6) Dihydroneopterin phosphate => 7,8-Dihydroneopterin. Reaction R04621. No gene is listed for this step.
Alternative to steps 5-6: 7,8-Dihydroneopterin 3'-triphosphate => 7,8-Dihydroneopterin. 7,8-Dihydroneopterin 3'-triphosphate + 3 H2O <=> 7,8-Dihydroneopterin + 3 Orthophosphate (R04620, EC 3.1.3.1). Catalysed by alkaline phosphatase D: CIW82_09610.
(7) 7,8-Dihydroneopterin => 6-(Hydroxymethyl)-7,8-dihydropterin. 7,8-Dihydroneopterin <=> Glycolaldehyde + 6-(Hydroxymethyl)-7,8-dihydropterin (R03504, EC 4.1.2.25). Catalysed by 7,8-dihydroneopterin aldolase/epimerase/oxygenase: folB (CIW82_04535).
(8) 6-(Hydroxymethyl)-7,8-dihydropterin => 6-Hydroxymethyl-7,8-dihydropterin diphosphate. ATP + 6-(Hydroxymethyl)-7,8-dihydropterin <=> AMP + 6-Hydroxymethyl-7,8-dihydropterin diphosphate (R03503, EC 2.7.6.3). Catalysed by 2-amino-4-hydroxy-6-hydroxymethyldihydropteridine diphosphokinase: folK (CIW82_17175).
(9) From the product of step 7: 6-(Hydroxymethyl)-7,8-dihydropterin => Dihydropteroate. 6-(Hydroxymethyl)-7,8-dihydropterin + 4-Aminobenzoate <=> Dihydropteroate + H2O (R03066, EC 2.5.1.15). Catalysed by dihydropteroate synthase: folP (CIW82_03665).
(10) From the product of step 8: 6-Hydroxymethyl-7,8-dihydropterin diphosphate => Dihydropteroate. 6-Hydroxymethyl-7,8-dihydropterin diphosphate + 4-Aminobenzoate <=> Diphosphate + Dihydropteroate (R03067, EC 2.5.1.15). Catalysed by dihydropteroate synthase: folP.
(11) Dihydropteroate => Dihydrofolate. ATP + Dihydropteroate + L-Glutamate <=> ADP + Orthophosphate + Dihydrofolate (R02237, EC 6.3.2.12, 6.3.2.17). Catalysed by dihydrofolate synthase / folylpolyglutamate synthase: CIW82_03620.
(12) Dihydrofolate <=> Tetrahydrofolate. Reaction R00936 or R00939. No gene is listed for this step.

Further reactions:
GTP => 2,5-Diamino-6-(5-phospho-D-ribosylamino)pyrimidin-4(3H)-one. GTP + 4 H2O <=> Formate + 2,5-Diamino-6-(5-phospho-D-ribosylamino)pyrimidin-4(3H)-one + 2 Orthophosphate (R00425, EC 3.5.4.25). Catalysed by 3,4-dihydroxy 2-butanone 4-phosphate synthase / GTP cyclohydrolase II: CIW82_09785.
7,8-Dihydroneopterin 3'-triphosphate => 6-Pyruvoyltetrahydropterin. 7,8-Dihydroneopterin 3'-triphosphate <=> 6-Pyruvoyltetrahydropterin + Triphosphate (R04286, EC 4.2.3.12). Catalysed by 6-pyruvoyltetrahydropterin/6-carboxytetrahydropterin synthase: CIW82_12655.
7,8-Dihydroneopterin => 7,8-Dihydroxanthopterin. 7,8-Dihydroneopterin + Oxygen <=> 7,8-Dihydroxanthopterin + Formate + Glycolaldehyde (R11037, EC 1.13.11.81). Catalysed by 7,8-dihydroneopterin aldolase/epimerase/oxygenase: folB.
7,8-Dihydroneopterin <=> 7,8-Dihydromonapterin (R11073, EC 5.1.99.8). Catalysed by 7,8-dihydroneopterin aldolase/epimerase/oxygenase: folB.
Tetrahydrofolate <=> THF-L-glutamate. ATP + Tetrahydrofolate + L-Glutamate <=> ADP + Orthophosphate + THF-L-glutamate (R00942, EC 6.3.2.17). Catalysed by dihydrofolate synthase / folylpolyglutamate synthase: CIW82_03620.
Molybdoenzyme molybdenum cofactor => Guanylyl molybdenum cofactor. Molybdoenzyme molybdenum cofactor + GTP <=> Guanylyl molybdenum cofactor + Diphosphate (R11581, EC 2.7.7.77). Catalysed by molybdenum cofactor guanylyltransferase: mobA (CIW82_02445).
Molybdoenzyme molybdenum cofactor => Cytidylyl molybdenum cofactor. Molybdoenzyme molybdenum cofactor + CTP <=> Cytidylyl molybdenum cofactor + Diphosphate (R11582, EC 2.7.7.76). Catalysed by molybdenum cofactor cytidylyltransferase: CIW82_01170.
Chorismate => 4-Amino-4-deoxychorismate. Chorismate + L-Glutamine <=> 4-Amino-4-deoxychorismate + L-Glutamate (R01716, EC 2.6.1.85). Catalysed by para-aminobenzoate synthetase component I: CIW82_08995.
THF-polyglutamate <=> THF-polyglutamate. ATP + THF-polyglutamate(n) + L-Glutamate <=> ADP + Orthophosphate + THF-polyglutamate(n+1) (R04241, EC 6.3.2.17). Catalysed by dihydrofolate synthase / folylpolyglutamate synthase: CIW82_03620.

Other genes on the map:
[EC:3.1.3.1]

The pathway described above: Folate biosynthesis - Acetobacter tropicalis
KEGG pathway ato00790
Class: Metabolism > Metabolism of cofactors and vitamins

Modules complete in this genome:
Molybdenum cofactor biosynthesis, GTP => molybdenum cofactor (M00880)
PreQ1 biosynthesis, GTP => 7-Aminomethyl-7-deazaguanine (M00988)
